Organism: Zea mays B73
Source: MaizeGDB_E2P2_B73 E2P2 pathway table (computationally predicted pathway/genome database)

Steps:
1. pyruvate + NADH + H+ <=> (S)-lactate + NAD+ (EC 1.1.1.27)
   enzyme: L-lactate dehydrogenase, encoded by Zm00001eb229430, Zm00001eb229440

Genes (2): Zm00001eb229430, Zm00001eb229440

Pathway name: pyruvate fermentation to (S)-lactate

Identifier: PWY-5481
Synonyms: pyruvic acid fermentation to L-lactic acid
Pathway class: Pyruvate Fermentation to Lactate
Evidence in the reference record: computational

Summary (from the reference record of this pathway):
Pyruvate, the final product of glycolysis, is often converted to lactate in the absence of oxygen. The reaction helps the organism alleviate excess of reducing power in the form of NADH. The enzyme catalyzing this reaction, lactate dehydrogenase, is found in most organisms, including both prokaryotes and eukaryotes. Although there is evidence for protein with similarity to lactate dehydrogenase in Arabidopsis, the biochemical activity and biological importance of this enzyme has not been characterized in this species. But, there is evidence that lactose dehydrogenase transcripts are up-regulated in other plant species, such as tomato, under anoxic conditions. An accompanying rise in lactate dehydrogenase activity occurs under these conditions [PMID 9426593]. pyruvate, the final product of glycolysis, is often converted to lactate in the absence of oxygen. The reaction helps the organism alleviate excess of reducing power in the form of NADH. The enzyme catalyzing this reaction, lactate dehydrogenase, is found in most organisms, including both prokaryotes and eukaryotes.
